AGORA2 Bifidobacterium adolescentis ERR1022283, a genome-scale metabolic model of Bifidobacterium adolescentis ERR1022283: subsystems with one or two reactions

1. 4-Nitrophenyl phosphate phosphohydrolase, EC 3.1.3.1, 3.1.3.2, 3.1.3.41
   4-nitrophenyl phosphate(2-) + H2O => H+ + phosphate + 4-Hydroxynitrobenzene, p-Nitrophenol  (cytosol)
   Genes: ERR1022283.contigs.RAST.CDS.279
Subsystem: Aminobenzoate degradation

1. 6-phospho-3-hexuloisomerase, EC 5.3.1.27
   D-arabino-6-Phospho-hex-3-ulose <=> D-Fructose 6-phosphate  (cytosol)
   Genes: ERR1022283.contigs.RAST.CDS.815
Subsystem: Methane metabolism

1. Acetyl Coenzyme A Acp Transacylase, EC 2.3.1.38
   acyl carrier protein + Acetyl-CoA <=> Acetyl-ACP + CoA  (cytosol)
2. Malonyl Coenzyme A-Acp Transacylase, EC 2.3.1.85
   acyl carrier protein + Malonyl-CoA <=> CoA + Malonyl-[acyl-carrier protein]  (cytosol)
Subsystem: Fatty acid oxidation

1. biotin-carboxyl-carrier-protein:carbon-dioxide ligase (ADP-forming)
   Holocarboxylase (biotin covalent bound to Lys residue of apoC) + ATP + Bicarbonate => ADP + Carboxybiotin-carboxyl-carrier protein + H+ + phosphate  (cytosol)
   Genes: (ERR1022283.contigs.RAST.CDS.1930 or ERR1022283.contigs.RAST.CDS.1732) and unknown genes and (ERR1022283.contigs.RAST.CDS.1930 or ERR1022283.contigs.RAST.CDS.1732)
Subsystem: Biotin metabolism

1. 4-carboxymuconolactone decarboxylase, EC 4.1.1.44
   2-Carboxy-2,5-dihydro-5-oxofuran-2-acetate + H+ => 5-Oxo-4,5-dihydrofuran-2-acetate + CO2  (cytosol)
   Genes: ERR1022283.contigs.RAST.CDS.673 or ERR1022283.contigs.RAST.CDS.157 or ERR1022283.contigs.RAST.CDS.182
Subsystem: Benzoate degradation

1. DUTP Diphosphatase, EC 3.6.1.-, 3.6.1.23, 3.6.1.9
   dUTP + H2O => dUMP + H+ + Diphosphate  (cytosol)
   Genes: ERR1022283.contigs.RAST.CDS.991
Subsystem: Pyrimidine catabolism

1. Glucosyltransferase IV, reversible, EC 2.4.1.-
   phosphate + Sucrose <=> D-Fructose + D-Glucose 1-phosphate  (cytosol)
   Genes: ERR1022283.contigs.RAST.CDS.1928
Subsystem: Lipopolysaccharide biosynthesis

1. glutamyl-tRNA reductase, EC 1.2.1.70
   L-Glutamyl-tRNA(Glu) + H+ + NADPH => L-Glutamate 1-semialdehyde + NADP+ + tRNA (Glu)  (cytosol)
2. Glutamyl-tRNA synthetase, EC 6.1.1.17
   ATP + L-glutamate + tRNA (Glu) => AMP + L-Glutamyl-tRNA(Glu) + Diphosphate  (cytosol)
   Genes: ERR1022283.contigs.RAST.CDS.1816
Subsystem: tRNA Charging

1. GTP Cyclohydrolase I, EC 3.5.4.16
   GTP + H2O => 7,8-dihydroneopterin 3-triphosphate(4-) + Formate + H+  (cytosol)
   Genes: ERR1022283.contigs.RAST.CDS.1582
Subsystem: Tetrahydrobiopterin metabolism

1. Carboxylic Acid Dissociation, EC 4.2.1.1
   CO2 + H2O <=> H+ + Bicarbonate  (cytosol)
   Genes: ERR1022283.contigs.RAST.CDS.2000
Subsystem: Miscellaneous

1. lacaldehyde reductase (S-propane-1,2-diol forming), EC 1.1.1.77
   H+ + (S)-lactaldehyde + NADH <=> (S)-propane-1,2-diol + NAD+  (cytosol)
   Genes: ERR1022283.contigs.RAST.CDS.1589
2. Phosphoglycolate Phosphatase, EC 3.1.3.18
   2-phosphonatoglycolate(3-) + H2O => glycolate + phosphate  (cytosol)
   Genes: ERR1022283.contigs.RAST.CDS.633
Subsystem: Glyoxylate and dicarboxylate metabolism

1. Inorganic Diphosphatase, EC 3.6.1.1
   H2O + Diphosphate => H+ + 2 phosphate  (cytosol)
   Genes: ERR1022283.contigs.RAST.CDS.435
Subsystem: Oxidative phosphorylation

1. RE1944, EC 2.3.1.65
   ATP + Lipoate <=> lipoyl-AMP(1-) + Diphosphate  (cytosol)
   Genes: ERR1022283.contigs.RAST.CDS.325
Subsystem: Lipoate metabolism

1. DTDPglucose 4, 6-Dehydratase, EC 4.2.1.46
   dTDP-glucose(2-) => dTDP-4-dehydro-6-deoxy-alpha-D-glucose(2-) + H2O  (cytosol)
   Genes: ERR1022283.contigs.RAST.CDS.386
Subsystem: Nucleotide sugar metabolism

1. hydrogen peroxide reductase (thioredoxin), EC 1.11.1.7
   Hydrogen peroxide + Reduced thioredoxin => 2 H2O + Oxidized thioredoxin  (cytosol)
   Genes: ERR1022283.contigs.RAST.CDS.313
Subsystem: ROS detoxification

1. Thioredoxin reductase (EC 1.8.1.9)
   H+ + NADPH + Oxidized thioredoxin <=> NADP+ + Reduced thioredoxin  (cytosol)
   Genes: ERR1022283.contigs.RAST.CDS.2020
Subsystem: Sulfur metabolism